L-phenylalanine degradation in Acidiphilium cryptum JF-5

Class: Amino-acid degradation. Proteins placed by automatic annotation (unreviewed entries).

Other members. Genes: Acry_1081 (A5FXG4)
